Exopolysaccharide biosynthesis - Anaerotruncus colihominis
KEGG pathway acol00543
Organism: Anaerotruncus colihominis (Prokaryotes > Bacteria > Clostridia > Anaerotruncus)
Genes are placed on KEGG's reference pathway by orthology. The organism may not use every step.
Class: Metabolism > Glycan biosynthesis and metabolism

Genes
* K5I23_02035: MBOAT family protein [K19294]
* K5I23_03785: hypothetical protein [K19294]
* K5I23_08950: serine acetyltransferase [K00640; EC 2.3.1.30]
* cysE (K5I23_03815): serine O-acetyltransferase [K00640; EC 2.3.1.30]
